# Amino sugar and nucleotide sugar metabolism - Clostridium argentinense
KEGG pathway carg00520
Organism: Clostridium argentinense (Prokaryotes > Bacteria > Clostridia > Clostridium)
The steps and any description are KEGG's general ones. This genome's genes are matched to them by orthology.
Class: Metabolism > Glycan biosynthesis and metabolism

## UDP-MurNAc biosynthesis, Fru-6P => UDP-MurNAc (module M00995, complete in this genome)
1. D-Fructose 6-phosphate => D-Glucosamine 6-phosphate. L-Glutamine + D-Fructose 6-phosphate <=> L-Glutamate + D-Glucosamine 6-phosphate (R00768, EC 2.6.1.16). Catalysed by glutamine---fructose-6-phosphate transaminase (isomerizing): RSJ17_04070.
2. D-Glucosamine 6-phosphate <=> alpha-D-Glucosamine 1-phosphate. alpha-D-Glucosamine 1-phosphate <=> D-Glucosamine 6-phosphate (R02060, EC 5.4.2.10). Catalysed by phosphoglucosamine mutase: RSJ17_04040.
3. alpha-D-Glucosamine 1-phosphate => N-Acetyl-alpha-D-glucosamine 1-phosphate. Acetyl-CoA + alpha-D-Glucosamine 1-phosphate <=> CoA + N-Acetyl-alpha-D-glucosamine 1-phosphate (R05332, EC 2.3.1.157). Catalysed by bifunctional UDP-N-acetylglucosamine pyrophosphorylase / glucosamine-1-phosphate N-acetyltransferase: RSJ17_03120; glucosamine-1-phosphate N-acetyltransferase: RSJ17_09910.
4. N-Acetyl-alpha-D-glucosamine 1-phosphate => UDP-N-acetyl-alpha-D-glucosamine. UTP + N-Acetyl-alpha-D-glucosamine 1-phosphate <=> Diphosphate + UDP-N-acetyl-alpha-D-glucosamine (R00416, EC 2.7.7.23). Catalysed by bifunctional UDP-N-acetylglucosamine pyrophosphorylase / glucosamine-1-phosphate N-acetyltransferase: RSJ17_03120.
5. UDP-N-acetyl-alpha-D-glucosamine => UDP-N-acetyl-3-(1-carboxyvinyl)-D-glucosamine. Phosphoenolpyruvate + UDP-N-acetyl-alpha-D-glucosamine <=> UDP-N-acetyl-3-(1-carboxyvinyl)-D-glucosamine + Orthophosphate (R00660, EC 2.5.1.7). Catalysed by UDP-N-acetylglucosamine 1-carboxyvinyltransferase: RSJ17_01925, RSJ17_18075, RSJ17_21000.
6. UDP-N-acetyl-3-(1-carboxyvinyl)-D-glucosamine => UDP-N-acetylmuramate. UDP-N-acetylmuramate + NAD+ <=> UDP-N-acetyl-3-(1-carboxyvinyl)-D-glucosamine + NADH + H+ (R03191, EC 1.3.1.98). Catalysed by UDP-N-acetylmuramate dehydrogenase: RSJ17_05655. Alternatively: UDP-N-acetylmuramate + NADP+ <=> UDP-N-acetyl-3-(1-carboxyvinyl)-D-glucosamine + NADPH + H+ (R03192, EC 1.3.1.98). Catalysed by UDP-N-acetylmuramate dehydrogenase: RSJ17_05655.

## UDP-Glc biosynthesis, Glc => UDP-Glc (module M00549, partly present)
1. alpha-D-Glucose => alpha-D-Glucose 6-phosphate. Reaction R01786 or R02189. No gene is listed for this step.
2. alpha-D-Glucose 6-phosphate <=> D-Glucose 1-phosphate. D-Glucose 1-phosphate <=> alpha-D-Glucose 6-phosphate (R00959, EC 5.4.2.2). Catalysed by phosphoglucomutase: RSJ17_05320, RSJ17_21445.
3. D-Glucose 1-phosphate <=> UDP-glucose. UTP + D-Glucose 1-phosphate <=> Diphosphate + UDP-glucose (R00289, EC 2.7.7.9). Catalysed by UTP--glucose-1-phosphate uridylyltransferase: RSJ17_04695, RSJ17_05490.

## GDP-Man biosynthesis, Fru-6P => GDP-Man (module M01000, partly present)
1. D-Fructose 6-phosphate <=> D-Mannose 6-phosphate. D-Mannose 6-phosphate <=> D-Fructose 6-phosphate (R00772, EC 5.3.1.8). Catalysed by mannose-6-phosphate isomerase: RSJ17_05485.
2. D-Mannose 6-phosphate <=> D-Mannose 1-phosphate. Reaction R01818. No gene is listed for this step.
3. D-Mannose 1-phosphate <=> GDP-mannose. GTP + D-Mannose 1-phosphate <=> Diphosphate + GDP-mannose (R00885, EC 2.7.7.13). Catalysed by mannose-1-phosphate guanylyltransferase: RSJ17_21375.

## Further reactions
* D-Glucosamine 6-phosphate => D-Fructose 6-phosphate. D-Glucosamine 6-phosphate + H2O <=> D-Fructose 6-phosphate + Ammonia (R00765, EC 3.5.99.6). Catalysed by glucosamine-6-phosphate deaminase: RSJ17_13340.
* UDP-N-acetyl-alpha-D-glucosamine <=> UDP-N-acetyl-D-mannosamine (R00420, EC 5.1.3.14). Catalysed by UDP-N-acetylglucosamine 2-epimerase (non-hydrolysing): RSJ17_21060.
* N-Acetyl-D-glucosamine 6-phosphate => D-Glucosamine 6-phosphate. N-Acetyl-D-glucosamine 6-phosphate + H2O <=> D-Glucosamine 6-phosphate + Acetate (R02059, EC 3.5.1.25). Catalysed by N-acetylglucosamine-6-phosphate deacetylase: RSJ17_13345, RSJ17_13770.
* Chitobiose => N-Acetyl-D-glucosamine. Chitobiose + H2O <=> 2 N-Acetyl-D-glucosamine (R00022, EC 3.2.1.52). Catalysed by beta-N-acetylhexosaminidase: RSJ17_13330.
* alpha-D-Glucose 6-phosphate <=> beta-D-Fructose 6-phosphate (R02740, EC 5.3.1.9). Catalysed by glucose-6-phosphate isomerase: RSJ17_19725.
* alpha-D-Glucose 6-phosphate <=> D-Fructose 6-phosphate (R13199, EC 5.3.1.9). Catalysed by glucose-6-phosphate isomerase: RSJ17_19725.

## Modules complete in this genome
* UDP-GlcNAc biosynthesis, prokaryotes, Fru-6P => UDP-GlcNAc (M00909)
* UDP-MurNAc biosynthesis, Fru-6P => UDP-MurNAc (M00995)
